# Inositol phosphate metabolism - Pararhodospirillum photometricum
KEGG pathway rpm00562
Organism: Pararhodospirillum photometricum (Prokaryotes > Bacteria > Alphaproteobacteria > Pararhodospirillum)
Genes are placed on KEGG's reference pathway by orthology. The organism may not use every step.
Only part of this genome's gene assignments is listed here.
Class: Metabolism > Carbohydrate metabolism

[Reactions]
  1D-myo-Inositol 3-phosphate => myo-Inositol. 1D-myo-Inositol 3-phosphate + H2O <=> myo-Inositol + Orthophosphate (R01187, EC 3.1.3.25). Catalysed by myo-inositol-1(or 4)-monophosphatase: RSPPHO_02126.
  Inositol 1-phosphate => myo-Inositol. Inositol 1-phosphate + H2O <=> myo-Inositol + Orthophosphate (R01185, EC 3.1.3.25). Catalysed by myo-inositol-1(or 4)-monophosphatase: RSPPHO_02126.
  3-Oxopropanoate => Acetyl-CoA. 3-Oxopropanoate + CoA + NAD+ <=> Acetyl-CoA + CO2 + NADH + H+ (R00705, EC 1.2.1.18, 1.2.1.27). Catalysed by malonate-semialdehyde dehydrogenase (acetylating) / methylmalonate-semialdehyde dehydrogenase: RSPPHO_00764.
  3-Oxopropanoate => Acetyl-CoA. 3-Oxopropanoate + CoA + NADP+ <=> Acetyl-CoA + CO2 + NADPH + H+ (R00706, EC 1.2.1.18). Catalysed by malonate-semialdehyde dehydrogenase (acetylating) / methylmalonate-semialdehyde dehydrogenase: RSPPHO_00764.
  Glycerone phosphate => D-Glyceraldehyde 3-phosphate. D-Glyceraldehyde 3-phosphate <=> Glycerone phosphate (R01015, EC 5.3.1.1). Catalysed by triosephosphate isomerase (TIM): RSPPHO_00622.
  myo-Inositol 4-phosphate => myo-Inositol. myo-Inositol 4-phosphate + H2O <=> myo-Inositol + Orthophosphate (R01186, EC 3.1.3.25). Catalysed by myo-inositol-1(or 4)-monophosphatase: RSPPHO_02126.
